Adipocytokine signaling pathway - Notechis scutatus (mainland tiger snake)
KEGG pathway nss04920
Organism: Notechis scutatus (mainland tiger snake) (Eukaryotes > Animals > Reptiles > Squamata)
Projected from a reference pathway through KEGG orthologs, so not all of it need apply to this organism.
Class: Organismal Systems > Endocrine system

Increased adipocyte volume and number are positively correlated with leptin production, and negatively correlated with production of adiponectin. Leptin is an important regulator of energy intake and metabolic rate primarily by acting at hypothalamic nuclei. Leptin exerts its anorectic effects by modulating the levels of neuropeptides such as NPY, AGRP, and alpha-MSH. This leptin action is through the JAK kinase, STAT3 phosphorylation, and nuclear transcriptional effect. Adiponectin lowers plasma glucose and FFAs. These effects are partly accounted for by adiponectin-induced AMPK activation, which in turn stimulates skeletal muscle fatty acid oxidation and glucose uptake. Furthermore, activation of AMPK by adiponectin suppresses endogenous glucose production, concomitantly with inhibition of PEPCK and G6Pase expression. The proinflammatory cytokine TNFalpha has been implicated as a link between obesity and insulin resistance. TNFalpha interferes with early steps of insulin signaling. Several data have shown that TNFalpha inhibits IRS1 tyrosine phosphorylation by promoting its serine phosphorylation. Among the serine/threonine kinases activated by TNFalpha, JNK, mTOR and IKK have been shown to be involved in this phosphorylation.

Interactions and regulation (reference wiring, genes placed by orthology)
* Key: -> activation, -| inhibition, => induced expression, =| repressed expression, --- binding, -+- dissociation, ..> indirect effect, -/- lost interaction, ... state change.
* TNF -> 113417192 [TNFRSF1A]; TNFRSF1B
* 113417192 [TNFRSF1A] -> TRADD
* TRADD -> TRAF2
* TRAF2 -> MTOR; MAPK10/MAPK9/MAPK8; CHUK/IKBKB/IKBKG (indirect effect)
* MTOR -| IRS1/IRS4/IRS2
* CHUK/IKBKB/IKBKG phosphorylates NFKBIB/NFKBIA/NFKBIE
* CHUK/IKBKB/IKBKG -| IRS1/IRS4/IRS2 (phosphorylation)
* MAPK10/MAPK9/MAPK8 -| IRS1/IRS4/IRS2 (phosphorylation)
* TNFRSF1B -> TRAF2
* NFKB1 -+- NFKBIB/NFKBIA/NFKBIE
* NFKB1 => SOCS3/113418517 [SOCS3]
* SOCS3/113418517 [SOCS3] -| IRS1/IRS4/IRS2; JAK2
* JAK2 -> STAT3; PTPN11/113421267 [PTPN11] (phosphorylation)
* STAT3 => SOCS3/113418517 [SOCS3]; POMC; CPT1A/CPT1C/CPT1B
* STAT3 =| PPARGC1A; NPY
* CPT1A/CPT1C/CPT1B is linked to ACSL3 group (ACSL3, ACSL1, ACSL5, ACSL4, ACSL6, ACSBG1) via Acyl-CoA
* ACSL3 group is linked to Fatty acid (relation type not given)
* PRKCQ -> CHUK/IKBKB/IKBKG; MAPK10/MAPK9/MAPK8
* PRKCQ is linked to Diacylglycerol (relation type not given)
* AKT3/AKT1/AKT2 is linked to N-Acylsphingosine (relation type not given)
* 113418343 [CD36]/113418394 [CD36]/113427395 [CD36] is linked to Fatty acid (relation type not given)
* ADIPOQ -> ADIPOR2/ADIPOR1/113422945 [ADIPOR]
* ADIPOR2/ADIPOR1/113422945 [ADIPOR] -> PPARA (indirect effect)
* ADIPOR2/ADIPOR1/113422945 [ADIPOR] --- APPL1
* PPARA => CPT1A/CPT1C/CPT1B
* PPARA is linked to Long-chain fatty acid (relation type not given)
* Calcium cation -> CAMKK2
* CAMKK2 -> PRKAA2 group (PRKAA2, PRKAA1, PRKAB2, PRKAB1, PRKAG3, PRKAG2, PRKAG1) (phosphorylation)
* PRKAA2 group -> SLC2A4/SLC2A1 (indirect effect)
* PRKAA2 group -| PCK2/PCK1/113428711 [pckA]; G6PC3/113425479 [G6PC]/113425484 [G6PC] (indirect effect)
* PRKAA2 group -| ACACB (phosphorylation)
* ACACB is linked to CPT1A/CPT1C/CPT1B via Malonyl-CoA
* RXRB/RXRG is linked to 9-cis-Retinoic acid (relation type not given)

Genes
* ADIPOR2 (113409702): adiponectin receptor protein 2 [K07297]
* ACSL3 (113409876): long-chain-fatty-acid--CoA ligase 3 [K01897; EC 6.2.1.3]
* IRS1 (113409938): LOW QUALITY PROTEIN: insulin receptor substrate 1 [K16172]
* NFKBIA (113410076): NF-kappa-B inhibitor alpha [K04734]
* PRKAG3 (113410828): 5'-AMP-activated protein kinase subunit gamma-3 [K07200]
* PRKAA2 (113410894): 5'-AMP-activated protein kinase catalytic subunit alpha-2 [K07198; EC 2.7.11.31]
* PRKAA1 (113411398): 5'-AMP-activated protein kinase catalytic subunit alpha-1 isoform X1 [K07198; EC 2.7.11.31]
* ACSL1 (113411856): long-chain-fatty-acid--CoA ligase 1 isoform X1 [K01897; EC 6.2.1.3]
* SOCS3 (113411977): suppressor of cytokine signaling 3 [K04696]
* CPT1A (113412497): carnitine O-palmitoyltransferase 1, liver isoform isoform X1 [K08765; EC 2.3.1.21]
* AKT3 (113413278): RAC-gamma serine/threonine-protein kinase isoform X1 [K04456; EC 2.7.11.1]
* CPT1C (113413355): carnitine O-palmitoyltransferase 1, brain isoform [K08765; EC 2.3.1.21]
* G6PC3 (113413432): glucose-6-phosphatase 3 isoform X1 [K01084; EC 3.1.3.9]
* STAT3 (113413521): signal transducer and activator of transcription 3 isoform X1 [K04692]
* AKT1 (113413668): RAC-alpha serine/threonine-protein kinase [K04456; EC 2.7.11.1]
* ACSL5 (113414049): long-chain-fatty-acid--CoA ligase 5 [K01897; EC 6.2.1.3]
* POMC (113414584): pro-opiomelanocortin [K05228]
* TRADD (113414958): tumor necrosis factor receptor type 1-associated DEATH domain protein [K03171]
* NFKB1 (113415345): nuclear factor NF-kappa-B p105 subunit [K02580]
* ACSL4 (113416613): long-chain-fatty-acid--CoA ligase 4 isoform X1 [K01897; EC 6.2.1.3]
* IRS4 (113416615): insulin receptor substrate 4 [K07187]
* 113417192: tumor necrosis factor receptor superfamily member 1A [K03158]
* JAK2 (113417429): tyrosine-protein kinase JAK2 [K04447; EC 2.7.10.2]
* IKBKG (113417663): NF-kappa-B essential modulator isoform X1 [K07210]
* 113418343: CD36 antigen [K06259]
* 113418394: CD36 antigen [K06259]
* 113418517: suppressor of cytokine signaling 3 [K04696]
* APPL1 (113418596): DCC-interacting protein 13-alpha [K08733]
* NPY (113418909): pro-neuropeptide Y isoform X1 [K05232]
* PPARGC1A (113419440): peroxisome proliferator-activated receptor gamma coactivator 1-alpha [K07202]
* PRKAG2 (113419522): 5'-AMP-activated protein kinase subunit gamma-2 isoform X1 [K07200]
* IRS2 (113419573): insulin receptor substrate 2 [K07187]
* PPARA (113419716): peroxisome proliferator-activated receptor alpha [K07294]
* PRKAG1 (113420208): 5'-AMP-activated protein kinase subunit gamma-1 [K07200]
* NFKBIE (113421066): NF-kappa-B inhibitor epsilon [K05872]
* 113421267: tyrosine-protein phosphatase non-receptor type 11-like [K07293; EC 3.1.3.48]
* PRKAB2 (113421446): 5'-AMP-activated protein kinase subunit beta-2 [K07199]
* RXRG (113421671): retinoic acid receptor RXR-gamma [K08526]
* PCK2 (113422287): phosphoenolpyruvate carboxykinase [GTP], mitochondrial [K01596; EC 4.1.1.32]
* MAPK10 (113422608): mitogen-activated protein kinase 10 isoform X1 [K04440; EC 2.7.11.24]
* PRKCQ (113422838): protein kinase C theta type [K18052; EC 2.7.11.13]
* 113422945: adiponectin receptor [K07297]
* MTOR (113423133): serine/threonine-protein kinase mTOR [K07203; EC 2.7.11.1]
* PRKAB1 (113423283): 5'-AMP-activated protein kinase subunit beta-1 isoform X1 [K07199]
* ACSBG1 (113423646): long-chain-fatty-acid--CoA ligase ACSBG1 isoform X1 [K15013; EC 6.2.1.3]
* ACACB (113423907): acetyl-CoA carboxylase 2 isoform X1 [K01946; EC 6.4.1.2, 6.3.4.14, 2.1.3.15]
* SLC2A1 (113423963): solute carrier family 2, facilitated glucose transporter member 1 isoform X1 [K07299]
* TRAF2 (113424253): TNF receptor-associated factor 2 [K03173; EC 2.3.2.27]
* TNF (113424585): tumor necrosis factor [K03156]
* MAPK9 (113424757): mitogen-activated protein kinase 9 isoform X1 [K04440; EC 2.7.11.24]
* CAMKK2 (113424925): calcium/calmodulin-dependent protein kinase kinase 2 isoform X1 [K07359; EC 2.7.11.17]
* CHUK (113425188): inhibitor of nuclear factor kappa-B kinase subunit alpha [K04467; EC 2.7.11.10]
* ACSL6 (113425330): long-chain-fatty-acid--CoA ligase 6 isoform X1 [K01897; EC 6.2.1.3]
* 113425479: glucose-6-phosphatase-like [K01084; EC 3.1.3.9]
* 113425484: glucose-6-phosphatase-like [K01084; EC 3.1.3.9]
* AKT2 (113425569): RAC-beta serine/threonine-protein kinase isoform X1 [K04456; EC 2.7.11.1]
* LEP (113425659): leptin [K05424]
* NFKBIB (113425834): NF-kappa-B inhibitor beta [K02581]
* MAPK8 (113426188): mitogen-activated protein kinase 8 isoform X1 [K04440; EC 2.7.11.24]
* ADIPOR1 (113426641): adiponectin receptor [K07297]
* PTPN11 (113426790): tyrosine-protein phosphatase non-receptor type 11 isoform X1 [K07293; EC 3.1.3.48]
* TNFRSF1B (113427330): tumor necrosis factor receptor superfamily member 1B [K05141]
* 113427395: CD36 antigen [K06259]
* IKBKB (113427675): LOW QUALITY PROTEIN: inhibitor of nuclear factor kappa-B kinase subunit beta [K07209; EC 2.7.11.10]
* 113428711: LOW QUALITY PROTEIN: phosphoenolpyruvate carboxykinase, cytosolic [GTP]-like [K01596; EC 4.1.1.32]
* PCK1 (113428712): LOW QUALITY PROTEIN: phosphoenolpyruvate carboxykinase, cytosolic [GTP]-like [K01596; EC 4.1.1.32]
* SLC2A4 (113428857): solute carrier family 2, facilitated glucose transporter member 4-like [K07191]
* CPT1B (113430758): carnitine O-palmitoyltransferase 1, muscle isoform-like [K19523; EC 2.3.1.21]
* RXRB (113432342): retinoic acid receptor RXR-beta-like [K08525]
* ADIPOQ (113432792): adiponectin [K07296]

Compounds on the reference map, across all species
Acyl-CoA; Calcium cation; Malonyl-CoA; Fatty acid; Diacylglycerol; N-Acylsphingosine; Long-chain fatty acid; 9-cis-Retinoic acid

Related pathways
* MAPK signaling pathway; Insulin signaling pathway
